L-phenylalanine biosynthesis in Taylorella asinigenitalis MCE3

Class: Amino-acid biosynthesis. Proteins placed by automatic annotation (unreviewed entries).

Sub-pathway: phenylpyruvate from prephenate
Step 1 of 1: prephenate dehydratase (EC 4.2.1.51); chorismate mutase (EC 5.4.99.5). Genes: TASI_0606 (G4QAS0)
  prephenate + H(+) = 3-phenylpyruvate + CO2 + H2O [RHEA:21648]
  chorismate = prephenate [RHEA:13897]
